MapMan bin: Amino acid metabolism > biosynthesis > serine family > cysteine
Species: Davidia involucrata
Database: MapMan bin assignment (PLAZA 5.0)
Identifier: 4.1.4.2
Parent bin: Amino acid metabolism > biosynthesis > serine family
Child terms with annotated genes: Amino acid metabolism > biosynthesis > serine family > cysteine > serine O-acetyltransferase (SAT) (7); Amino acid metabolism > biosynthesis > serine family > cysteine > O-acetylserine sulfydrylase (OASS) (4)

Amino acid metabolism > biosynthesis > serine family > cysteine > serine O-acetyltransferase (SAT) (7):
Dinv04406, Dinv10317, Dinv30392, Dinv36749, Dinv40172, Dinv42298, Dinv44651

Amino acid metabolism > biosynthesis > serine family > cysteine > O-acetylserine sulfydrylase (OASS) (4):
- Dinv05128
- Dinv11575
- Dinv33214
- Dinv44537
